LOC103865946 targets
Brassica rapa, PlantRegMap

Genes with the motif in their promoter (1330):
LOC103249164, LOC103827505, LOC103827539, LOC103827604, LOC103827608, LOC103827609, LOC103827611, LOC103827664, LOC103827669, LOC103827671, LOC103827704, LOC103827735, LOC103827797, LOC103827813, LOC103827883, LOC103827895, LOC103827939, LOC103827950, LOC103828001, LOC103828025, LOC103828053, LOC103828120, LOC103828121, LOC103828153, LOC103828169,
LOC103828248, LOC103828284, LOC103828325, LOC103828336, LOC103828407, LOC103828429, LOC103828457, LOC103828547, LOC103828549, LOC103828555, LOC103828558, LOC103828571, LOC103828723, LOC103828837, LOC103828838, LOC103828873, LOC103828904, LOC103828909, LOC103828989, LOC103829063, LOC103829067, LOC103829086, LOC103829151, LOC103829187, LOC103829188,
LOC103829227, LOC103829290, LOC103829298, LOC103829340, LOC103829432, LOC103829467, LOC103829571, LOC103829579, LOC103829580, LOC103829616, LOC103829666, LOC103829668, LOC103829703, LOC103829796, LOC103829811, LOC103829818, LOC103829839, LOC103829874, LOC103829899, LOC103830012, LOC103830052, LOC103830079, LOC103830109, LOC103830119, LOC103830233,
LOC103830280, LOC103830281, LOC103830307, LOC103830346, LOC103830435, LOC103830444, LOC103830461, LOC103830511, LOC103830529, LOC103830550, LOC103830632, LOC103830772, LOC103830805, LOC103830806, LOC103830832, LOC103830844, LOC103830863, LOC103830987, LOC103830996, LOC103831000, LOC103831034, LOC103831122, LOC103831133, LOC103831165, LOC103831386,
LOC103831393, LOC103831440, LOC103831527, LOC103831595, LOC103831690, LOC103831717, LOC103831720, LOC103831737, LOC103831780, LOC103831793, LOC103831809, LOC103831890, LOC103831989, LOC103832276, LOC103832300, LOC103832327, LOC103832353, LOC103832457, LOC103832474, LOC103832511, LOC103832556, LOC103832571, LOC103832612, LOC103832641, LOC103832656,
LOC103832772, LOC103832789, LOC103832849, LOC103832977, LOC103833008, LOC103833166, LOC103833167, LOC103833174, LOC103833220, LOC103833232, LOC103833361, LOC103833381, LOC103833399, LOC103833401, LOC103833443, LOC103833449, LOC103833481, LOC103833492, LOC103833495, LOC103833534, LOC103833566, LOC103833616, LOC103833645, LOC103833664, LOC103833666,
LOC103833675, LOC103833699, LOC103833775, LOC103833788, LOC103833865, LOC103833879, LOC103833908, LOC103833935, LOC103833984, LOC103833993, LOC103833998, LOC103834037, LOC103834079, LOC103834082, LOC103834090, LOC103834097, LOC103834175, LOC103834212, LOC103834214, LOC103834329, LOC103834333, LOC103834388, LOC103834396, LOC103834426, LOC103834464,
LOC103834523, LOC103834529, LOC103834611, LOC103834620, LOC103834650, LOC103834685, LOC103834686, LOC103834702, LOC103834714, LOC103834769, LOC103834772, LOC103835026, LOC103835051, LOC103835097, LOC103835101, LOC103835161, LOC103835170, LOC103835177, LOC103835250, LOC103835288, LOC103835311, LOC103835339, LOC103835480, LOC103835490, LOC103835512,
LOC103835545, LOC103835581, LOC103835588, LOC103835621, LOC103835626, LOC103835629, LOC103835662, LOC103835694, LOC103835842, LOC103835892, LOC103835965, LOC103835967, LOC103836000, LOC103836001, LOC103836005, LOC103836069, LOC103836078, LOC103836198, LOC103836220, LOC103836240, LOC103836246, LOC103836298, LOC103836339, LOC103836356, LOC103836396,
LOC103836433, LOC103836457, LOC103836470, LOC103836471, LOC103836512, LOC103836514, LOC103836597, LOC103836612, LOC103836617, LOC103836630, LOC103836669, LOC103836703, LOC103836821, LOC103836897, LOC103836898, LOC103836905, LOC103836907, LOC103836910, LOC103836958, LOC103836977, LOC103836980, LOC103836990, LOC103836991, LOC103837079, LOC103837165,
LOC103837171, LOC103837320, LOC103837377, LOC103837395, LOC103837479, LOC103837486, LOC103837493, LOC103837548, LOC103837641, LOC103837670, LOC103837742, LOC103837789, LOC103837802, LOC103837809, LOC103837905, LOC103837959, LOC103838005, LOC103838016, LOC103838095, LOC103838121, LOC103838152, LOC103838187, LOC103838222, LOC103838234, LOC103838362,
LOC103838407, LOC103838445, LOC103838502, LOC103838555, LOC103838559, LOC103838606, LOC103838620, LOC103838628, LOC103838652, LOC103838659, LOC103838665, LOC103838732, LOC103838792, LOC103838812, LOC103838833, LOC103838838, LOC103838878, LOC103838952, LOC103838956, LOC103839027, LOC103839029, LOC103839054, LOC103839064, LOC103839079, LOC103839099,
LOC103839197, LOC103839198, LOC103839241, LOC103839274, LOC103839307, LOC103839325, LOC103839493, LOC103839506, LOC103839511, LOC103839644, LOC103839671, LOC103839703, LOC103839711, LOC103839779, LOC103840022, LOC103840023, LOC103840030, LOC103840074, LOC103840076, LOC103840138, LOC103840151, LOC103840245, LOC103840275, LOC103840332, LOC103840347,
LOC103840350, LOC103840397, LOC103840431, LOC103840459, LOC103840489, LOC103840490, LOC103840509, LOC103840588, LOC103840598, LOC103840625, LOC103840747, LOC103840769, LOC103840855, LOC103840876, LOC103840889, LOC103840980, LOC103840994, LOC103841006, LOC103841030, LOC103841051, LOC103841074, LOC103841085, LOC103841107, LOC103841129, LOC103841130,
LOC103841149, LOC103841150, LOC103841170, LOC103841226, LOC103841237, LOC103841268, LOC103841297, LOC103841298, LOC103841343, LOC103841370, LOC103841396, LOC103841397, LOC103841458, LOC103841551, LOC103841556, LOC103841557, LOC103841573, LOC103841618, LOC103841649, LOC103841661, LOC103841687, LOC103841712, LOC103841722, LOC103841736, LOC103841809,
LOC103841828, LOC103841855, LOC103841875, LOC103841877, LOC103841890, LOC103841981, LOC103842086, LOC103842093, LOC103842095, LOC103842126, LOC103842127, LOC103842167, LOC103842177, LOC103842178, LOC103842195, LOC103842206, LOC103842245, LOC103842283, LOC103842315, LOC103842357, LOC103842361, LOC103842363, LOC103842385, LOC103842498, LOC103842530,
LOC103842575, LOC103842631, LOC103842676, LOC103842679, LOC103842689, LOC103842721, LOC103842777, LOC103842789, LOC103842879, LOC103842904, LOC103842946, LOC103842966, LOC103842985, LOC103842991, LOC103843010, LOC103843061, LOC103843086, LOC103843095, LOC103843102, LOC103843110, LOC103843146, LOC103843177, LOC103843178, LOC103843237, LOC103843295,
LOC103843298, LOC103843300, LOC103843321, LOC103843356, LOC103843394, LOC103843466, LOC103843497, LOC103843507, LOC103843528, LOC103843542, LOC103843548, LOC103843630, LOC103843639, LOC103843671, LOC103843753, LOC103843780, LOC103843815, LOC103843816, LOC103843836, LOC103843960, LOC103844019, LOC103844022, LOC103844080, LOC103844113, LOC103844138,
LOC103844177, LOC103844185, LOC103844206, LOC103844208, LOC103844221, LOC103844331, LOC103844333, LOC103844352, LOC103844395, LOC103844423, LOC103844431, LOC103844447, LOC103844473, LOC103844479, LOC103844513, LOC103844515, LOC103844595, LOC103844616, LOC103844636, LOC103844653, LOC103844688, LOC103844700, LOC103844713, LOC103844723, LOC103844756,
LOC103844774, LOC103844817, LOC103844889, LOC103845075, LOC103845095, LOC103845130, LOC103845175, LOC103845212, LOC103845246, LOC103845247, LOC103845248, LOC103845285, LOC103845425, LOC103845478, LOC103845617, LOC103845618, LOC103845778, LOC103845819, LOC103845840, LOC103845849, LOC103845880, LOC103845888, LOC103845929, LOC103845944, LOC103846049,
LOC103846050, LOC103846082, LOC103846145, LOC103846176, LOC103846186, LOC103846198, LOC103846250, LOC103846257, LOC103846289, LOC103846333, LOC103846352, LOC103846367, LOC103846389, LOC103846455, LOC103846476, LOC103846514, LOC103846528, LOC103846592, LOC103846593, LOC103846626, LOC103846664, LOC103846716, LOC103846751, LOC103846757, LOC103846816,
LOC103846817, LOC103846871, LOC103846874, LOC103846885, LOC103846902, LOC103846904, LOC103846909, LOC103846920, LOC103846991, LOC103847029, LOC103847065, LOC103847067, LOC103847096, LOC103847129, LOC103847139, LOC103847177, LOC103847252, LOC103847260, LOC103847284, LOC103847382, LOC103847423, LOC103847552, LOC103847575, LOC103847578, LOC103847583,
LOC103847615, LOC103847682, LOC103847685, LOC103847722, LOC103847729, LOC103847761, LOC103847769, LOC103847789, LOC103847827, LOC103847962, LOC103847980, LOC103848061, LOC103848094, LOC103848120, LOC103848142, LOC103848179, LOC103848180, LOC103848185, LOC103848215, LOC103848234, LOC103848235, LOC103848351, LOC103848353, LOC103848358, LOC103848368,
LOC103848373, LOC103848442, LOC103848447, LOC103848547, LOC103848562, LOC103848591, LOC103848593, LOC103848607, LOC103848634, LOC103848635, LOC103848687, LOC103848696, LOC103848731, LOC103848793, LOC103848816, LOC103848837, LOC103848853, LOC103848861, LOC103848862, LOC103848893, LOC103848914, LOC103849064, LOC103849088, LOC103849099, LOC103849254,
LOC103849269, LOC103849349, LOC103849369, LOC103849421, LOC103849479, LOC103849481, LOC103849576, LOC103849584, LOC103849633, LOC103849646, LOC103849743, LOC103849829, LOC103849859, LOC103849863, LOC103849896, LOC103849901, LOC103849910, LOC103849952, LOC103850073, LOC103850098, LOC103850139, LOC103850155, LOC103850181, LOC103850201, LOC103850208,
LOC103850342, LOC103850357, LOC103850396, LOC103850407, LOC103850429, LOC103850477, LOC103850519, LOC103850528, LOC103850571, LOC103850576, LOC103850578, LOC103850603, LOC103850606, LOC103850607, LOC103850676, LOC103850680, LOC103850704, LOC103850710, LOC103850728, LOC103850733, LOC103850738, LOC103850806, LOC103850815, LOC103850829, LOC103850857,
LOC103850867, LOC103850893, LOC103850900, LOC103850931, LOC103850943, LOC103850950, LOC103850961, LOC103850970, LOC103851015, LOC103851045, LOC103851053, LOC103851056, LOC103851057, LOC103851069, LOC103851082, LOC103851083, LOC103851149, LOC103851188, LOC103851189, LOC103851197, LOC103851210, LOC103851212, LOC103851268, LOC103851296, LOC103851299,
LOC103851312, LOC103851414, LOC103851452, LOC103851464, LOC103851520, LOC103851540, LOC103851541, LOC103851573, LOC103851581, LOC103851598, LOC103851609, LOC103851657, LOC103851684, LOC103851696, LOC103851720, LOC103851724, LOC103851756, LOC103851765, LOC103851774, LOC103851778, LOC103851787, LOC103851856, LOC103851897, LOC103851924, LOC103851979,
LOC103852040, LOC103852073, LOC103852120, LOC103852165, LOC103852272, LOC103852274, LOC103852356, LOC103852358, LOC103852415, LOC103852416, LOC103852563, LOC103852619, LOC103852626, LOC103852637, LOC103852684, LOC103852700, LOC103852785, LOC103852790, LOC103852791, LOC103852811, LOC103852955, LOC103852967, LOC103852991, LOC103853086, LOC103853132,
LOC103853163, LOC103853164, LOC103853212, LOC103853217, LOC103853218, LOC103853240, LOC103853299, LOC103853334, LOC103853344, LOC103853374, LOC103853382, LOC103853447, LOC103853462, LOC103853469, LOC103853512, LOC103853520, LOC103853538, LOC103853591, LOC103853607, LOC103853611, LOC103853615, LOC103853639, LOC103853686, LOC103853752, LOC103853757,
LOC103853789, LOC103853790, LOC103853859, LOC103853865, LOC103853876, LOC103853946, LOC103853953, LOC103853992, LOC103854005, LOC103854055, LOC103854121, LOC103854123, LOC103854160, LOC103854172, LOC103854246, LOC103854328, LOC103854362, LOC103854382, LOC103854423, LOC103854469, LOC103854470, LOC103854483, LOC103854616, LOC103854713, LOC103854715,
LOC103854737, LOC103854755, LOC103854795, LOC103854822, LOC103854897, LOC103854936, LOC103854940, LOC103855069, LOC103855149, LOC103855170, LOC103855215, LOC103855227, LOC103855268, LOC103855445, LOC103855587, LOC103855591, LOC103855608, LOC103855642, LOC103855646, LOC103855647, LOC103855658, LOC103855760, LOC103855793, LOC103855811, LOC103855833,
LOC103855879, LOC103855880, LOC103855882, LOC103855900, LOC103855915, LOC103855937, LOC103856150, LOC103856164, LOC103856187, LOC103856268, LOC103856302, LOC103856309, LOC103856369, LOC103856391, LOC103856450, LOC103856459, LOC103856476, LOC103856548, LOC103856624, LOC103856665, LOC103856709, LOC103856798, LOC103856830, LOC103856866, LOC103856869,
LOC103856880, LOC103856885, LOC103856889, LOC103856907, LOC103856952, LOC103856966, LOC103857032, LOC103857128, LOC103857201, LOC103857241, LOC103857242, LOC103857243, LOC103857321, LOC103857394, LOC103857470, LOC103857555, LOC103857559, LOC103857607, LOC103857620, LOC103857745, LOC103857759, LOC103857871, LOC103857886, LOC103857949, LOC103857998,
LOC103858010, LOC103858019, LOC103858052, LOC103858053, LOC103858120, LOC103858193, LOC103858210, LOC103858217, LOC103858244, LOC103858402, LOC103858470, LOC103858562, LOC103858577, LOC103858616, LOC103858684, LOC103858689, LOC103858733, LOC103858779, LOC103858780, LOC103858807, LOC103858926, LOC103858968, LOC103858990, LOC103859103, LOC103859198,
LOC103859205, LOC103859302, LOC103859314, LOC103859410, LOC103859438, LOC103859439, LOC103859466, LOC103859563, LOC103859650, LOC103859653, LOC103859679, LOC103859680, LOC103859703, LOC103859706, LOC103859765, LOC103859857, LOC103859863, LOC103859864, LOC103859904, LOC103859969, LOC103860012, LOC103860014, LOC103860041, LOC103860328, LOC103860339,
LOC103860395, LOC103860451, LOC103860524, LOC103860540, LOC103860562, LOC103860563, LOC103860649, LOC103860683, LOC103860687, LOC103860782, LOC103860813, LOC103861001, LOC103861018, LOC103861040, LOC103861055, LOC103861056, LOC103861074, LOC103861081, LOC103861112, LOC103861160, LOC103861199, LOC103861278, LOC103861313, LOC103861398, LOC103861510,
LOC103861596, LOC103861618, LOC103861650, LOC103861659, LOC103861699, LOC103861818, LOC103861866, LOC103861928, LOC103861985, LOC103861995, LOC103862023, LOC103862086, LOC103862126, LOC103862174, LOC103862228, LOC103862243, LOC103862248, LOC103862327, LOC103862368, LOC103862394, LOC103862427, LOC103862481, LOC103862551, LOC103862645, LOC103862687,
LOC103862712, LOC103862717, LOC103862723, LOC103862729, LOC103862753, LOC103862764, LOC103862774, LOC103862775, LOC103862886, LOC103862942, LOC103862960, LOC103863015, LOC103863044, LOC103863060, LOC103863124, LOC103863196, LOC103863285, LOC103863293, LOC103863430, LOC103863457, LOC103863577, LOC103863651, LOC103863689, LOC103863707, LOC103863741,
LOC103863781, LOC103863794, LOC103863797, LOC103863848, LOC103863858, LOC103863859, LOC103863863, LOC103863868, LOC103863879, LOC103863880, LOC103863944, LOC103863970, LOC103863997, LOC103864002, LOC103864032, LOC103864035, LOC103864085, LOC103864093, LOC103864203, LOC103864272, LOC103864304, LOC103864307, LOC103864311, LOC103864436, LOC103864460,
LOC103864519, LOC103864604, LOC103864625, LOC103864677, LOC103864699, LOC103864813, LOC103864850, LOC103864851, LOC103864926, LOC103864942, LOC103864961, LOC103865029, LOC103865051, LOC103865089, LOC103865185, LOC103865193, LOC103865201, LOC103865215, LOC103865253, LOC103865270, LOC103865285, LOC103865336, LOC103865367, LOC103865431, LOC103865634,
LOC103865677, LOC103865678, LOC103865695, LOC103865731, LOC103865774, LOC103865906, LOC103865907, LOC103865927, LOC103866021, LOC103866031, LOC103866049, LOC103866082, LOC103866095, LOC103866098, LOC103866109, LOC103866172, LOC103866241, LOC103866259, LOC103866287, LOC103866307, LOC103866347, LOC103866366, LOC103866377, LOC103866394, LOC103866406,
LOC103866407, LOC103866440, LOC103866446, LOC103866452, LOC103866460, LOC103866480, LOC103866504, LOC103866508, LOC103866531, LOC103866576, LOC103866593, LOC103866610, LOC103866612, LOC103866624, LOC103866632, LOC103866670, LOC103866672, LOC103866680, LOC103866692, LOC103866700, LOC103866863, LOC103866918, LOC103866942, LOC103866943, LOC103866948,
LOC103866950, LOC103866964, LOC103867021, LOC103867024, LOC103867136, LOC103867156, LOC103867167, LOC103867180, LOC103867183, LOC103867271, LOC103867292, LOC103867398, LOC103867413, LOC103867415, LOC103867528, LOC103867586, LOC103867596, LOC103867617, LOC103867618, LOC103867710, LOC103867716, LOC103867809, LOC103867818, LOC103867831, LOC103867880,
LOC103867922, LOC103868010, LOC103868095, LOC103868107, LOC103868152, LOC103868190, LOC103868198, LOC103868205, LOC103868259, LOC103868355, LOC103868442, LOC103868491, LOC103868495, LOC103868590, LOC103868752, LOC103868812, LOC103868815, LOC103868816, LOC103868830, LOC103868913, LOC103868936, LOC103868960, LOC103869075, LOC103869256, LOC103869314,
LOC103869399, LOC103869490, LOC103869530, LOC103869531, LOC103869545, LOC103869559, LOC103869567, LOC103869578, LOC103869605, LOC103869609, LOC103869667, LOC103869672, LOC103869711, LOC103869740, LOC103869748, LOC103869767, LOC103869787, LOC103869888, LOC103869921, LOC103869940, LOC103869941, LOC103870102, LOC103870146, LOC103870157, LOC103870252,
LOC103870253, LOC103870273, LOC103870286, LOC103870349, LOC103870354, LOC103870366, LOC103870429, LOC103870456, LOC103870470, LOC103870490, LOC103870491, LOC103870492, LOC103870498, LOC103870511, LOC103870513, LOC103870533, LOC103870581, LOC103870584, LOC103870619, LOC103870651, LOC103870653, LOC103870736, LOC103870893, LOC103870964, LOC103870973,
LOC103870976, LOC103870980, LOC103870981, LOC103870992, LOC103871093, LOC103871143, LOC103871190, LOC103871200, LOC103871222, LOC103871236, LOC103871301, LOC103871377, LOC103871458, LOC103871522, LOC103871539, LOC103871618, LOC103871653, LOC103871666, LOC103871670, LOC103871680, LOC103871714, LOC103871721, LOC103871738, LOC103871769, LOC103871817,
LOC103871823, LOC103871833, LOC103871868, LOC103871948, LOC103871986, LOC103871998, LOC103872030, LOC103872126, LOC103872129, LOC103872145, LOC103872154, LOC103872194, LOC103872239, LOC103872247, LOC103872306, LOC103872316, LOC103872322, LOC103872356, LOC103872367, LOC103872403, LOC103872405, LOC103872425, LOC103872434, LOC103872467, LOC103872480,
LOC103872500, LOC103872510, LOC103872560, LOC103872584, LOC103872590, LOC103872604, LOC103872627, LOC103872658, LOC103872671, LOC103872679, LOC103872709, LOC103872759, LOC103872835, LOC103872881, LOC103872925, LOC103872930, LOC103872998, LOC103873031, LOC103873046, LOC103873064, LOC103873118, LOC103873190, LOC103873205, LOC103873245, LOC103873250,
LOC103873331, LOC103873408, LOC103873415, LOC103873425, LOC103873474, LOC103873486, LOC103873512, LOC103873578, LOC103873595, LOC103873708, LOC103873714, LOC103873715, LOC103873814, LOC103873827, LOC103873850, LOC103873885, LOC103873905, LOC103873934, LOC103873936, LOC103873999, LOC103874041, LOC103874114, LOC103874118, LOC103874126, LOC103874147,
LOC103874163, LOC103874209, LOC103874302, LOC103874303, LOC103874347, LOC103874365, LOC103874417, LOC103874436, LOC103874438, LOC103874506, LOC103874550, LOC103874561, LOC103874577, LOC103874586, LOC103874612, LOC103874698, LOC103874766, LOC103874773, LOC103874790, LOC103874797, LOC103874813, LOC103874814, LOC103874816, LOC103874848, LOC103874849,
LOC103874878, LOC103874883, LOC103874889, LOC103874900, LOC103874907, LOC103874919, LOC103874930, LOC103874969, LOC103875055, LOC103875164, LOC103875210, LOC103875221, LOC103875248, LOC103875359, TRNAA-CGC, TRNAD-GUC, TRNAE-CUC, TRNAG-CCC, TRNAI-AAU, TRNAI-UAU, TRNAK-UUU, TRNAP-AGG, TRNAP-UGG, TRNAR-ACG, TRNAS-GCU,
TRNAS-UGA, TRNAT-UGU, TRNAV-AAC, TRNAV-CAC, TRNAY-GUA
